Alkane degradation in Pseudomonas baltica

Class: Hydrocarbon metabolism. Proteins placed by automatic annotation (unreviewed entries).

Other members. Genes: H7993_13245 (A0A7X1G6D4)
